MapMan bin: Cell cycle organisation > organellar DNA replication > RNA primer removal > plastidial RNA exonuclease
Species: Tarenaya hassleriana
Database: MapMan bin assignment (PLAZA 5.0)
Identifier: 13.5.6.1
Parent bin: Cell cycle organisation > organellar DNA replication > RNA primer removal

Genes assigned to this bin (1):
- THA.LOC104806782
